Pathway: Steroid hormone biosynthesis - Galeopterus variegatus (Sunda flying lemur) (part 1 of 2)
KEGG pathway gvr00140
Organism: Galeopterus variegatus (Sunda flying lemur) (Eukaryotes > Animals > Mammals > Dermoptera)
The steps and any description are KEGG's general ones. This genome's genes are matched to them by orthology.
Class: Metabolism > Lipid metabolism

Steroid hormones derived from cholesterol are a class of biologically active compounds in vertebrates. The cholesterol side-chain cleavage enzyme CYP11A1 catalyzes conversion of cholesterol, a C27 compound, to the first C21 steroid, pregnenolone, which is converted by a bifunctional enzyme complex to the gestagen hormone, progesterone. Pregnenolone and progesterone are the starting materials for the three groups of steroids: C21 steroids of glucocorticoids and mineralocorticoids, C19 steroids of androgens, and C18 steroids of estrogens. (i) Progesterone is converted by hydroxylations at carbons 21 and 11 to corticosterone, which is further modified by hydroxylation and oxydoreduction at carbon 18 to yield aldosterone, a mineralcorticoid. Cortisol, the main glucocorticoid, is formed from 17alpha-hydroxyprogesterone with 11-deoxycortisol as an intermediate. (ii) Male hormone testosterone is formed from pregnenolone by two pathways, delta5 pathway via dehydroepiandrosterone and delta4 pathway via androstenedione. The enzyme CYP17A1 is responsible for the 17,20 lyase and 17alpha-hydroxylase activities in respective pathways. (iii) Female hormones estrone and estradiol are formed from testosterone and 4-androstene-3,17-dione by oxidative removal of the C19 methyl group and subsequent aromatization of ring A. In addition to these three groups, recent studies show that there is another group, termed neurosteroids, synthesized in the brain rather than the peripheral endocrine gland.

## C19-Steroid hormone biosynthesis (androgen backdoor pathway), pregnenolone => androsterone => dihydrotestosterone (module M00977, complete in this genome)
Step 1: Pregnenolone => 17alpha-Hydroxypregnenolone. Pregnenolone + [Reduced NADPH---hemoprotein reductase] + Oxygen <=> 17alpha-Hydroxypregnenolone + [Oxidized NADPH---hemoprotein reductase] + H2O (R03783, EC 1.14.14.19). Catalysed by steroid 17alpha-monooxygenase / 17alpha-hydroxyprogesterone deacetylase: 103596172.
Step 2: 17alpha-Hydroxypregnenolone <=> 17alpha-Hydroxyprogesterone. 17alpha-Hydroxypregnenolone + NAD+ <=> 17alpha-Hydroxyprogesterone + NADH + H+ (R03327, EC 1.1.1.145, 5.3.3.1). Catalysed by 3beta-hydroxy-Delta5-steroid dehydrogenase / steroid Delta-isomerase: 103584548, 103607308.
Step 3: 17alpha-Hydroxyprogesterone => 5alpha-Pregnan-17alpha-ol-3,20-dione. 5alpha-Pregnan-17alpha-ol-3,20-dione + NADP+ <=> 17alpha-Hydroxyprogesterone + NADPH + H+ (R13215, EC 1.3.1.22). Catalysed by 3-oxo-5-alpha-steroid 4-dehydrogenase 1: SRD5A1 (103605707).
Step 4: 5alpha-Pregnan-17alpha-ol-3,20-dione => 5alpha-Pregnane-3alpha,17alpha-diol-20-one. 5alpha-Pregnan-17alpha-ol-3,20-dione + NADH + H+ <=> 5alpha-Pregnane-3alpha,17alpha-diol-20-one + NAD+ (R13216, EC 1.1.1.357). Catalysed by 3alpha-hydroxysteroid 3-dehydrogenase / chlordecone reductase: 103581518. Alternatively: 5alpha-Pregnan-17alpha-ol-3,20-dione + NADPH + H+ <=> 5alpha-Pregnane-3alpha,17alpha-diol-20-one + NADP+ (R13217, EC 1.1.1.357). Catalysed by 3alpha-hydroxysteroid 3-dehydrogenase / chlordecone reductase: 103581518.
Step 5: 5alpha-Pregnane-3alpha,17alpha-diol-20-one => Androsterone. 5alpha-Pregnane-3alpha,17alpha-diol-20-one + [Reduced NADPH---hemoprotein reductase] + Oxygen <=> Androsterone + Acetate + [Oxidized NADPH---hemoprotein reductase] + H2O (R13218, EC 1.14.14.32). Catalysed by steroid 17alpha-monooxygenase / 17alpha-hydroxyprogesterone deacetylase: 103596172.
Step 6: Androsterone => Androstan-3alpha,17beta-diol. Androstan-3alpha,17beta-diol + NAD+ <=> Androsterone + NADH + H+ (R13039, EC 1.1.1.51, 1.1.1.-). Catalysed by aldo-keto reductase family 1 member C3: 103602898, 103610229, 103610426; hydroxysteroid 17beta dehydrogenase 11: HSD17B11 (103588011). Alternatively: Androsterone + NADPH + H+ <=> Androstan-3alpha,17beta-diol + NADP+ (R13219, EC 1.1.1.51, 1.1.1.64). Catalysed by aldo-keto reductase family 1 member C3: 103602898, 103610229, 103610426; testosterone 17beta-dehydrogenase (NADP+): HSD17B3 (103596807).
Step 7: Androstan-3alpha,17beta-diol => Dihydrotestosterone. Androstan-3alpha,17beta-diol + NADP+ <=> Dihydrotestosterone + NADPH + H+ (R08963, EC 1.1.1.357, 1.1.1.50). Catalysed by 3alpha-hydroxysteroid 3-dehydrogenase / chlordecone reductase: 103581518.

## Steroid hormone biosynthesis, cholesterol => pregnenolone => progesterone (module M00107, complete in this genome)
Step 1: Cholesterol => 20alpha-Hydroxycholesterol. Cholesterol + Oxygen + 2 H+ + 2 Reduced adrenal ferredoxin <=> 20alpha-Hydroxycholesterol + H2O + 2 Oxidized adrenal ferredoxin (R01454, EC 1.14.15.6). Catalysed by cholesterol monooxygenase (side-chain-cleaving): 103588064.
Step 2: 20alpha-Hydroxycholesterol => 20alpha,22beta-Dihydroxycholesterol. 20alpha-Hydroxycholesterol + Oxygen + 2 Reduced adrenal ferredoxin + 2 H+ <=> 20alpha,22beta-Dihydroxycholesterol + H2O + 2 Oxidized adrenal ferredoxin (R04854, EC 1.14.15.6). Catalysed by cholesterol monooxygenase (side-chain-cleaving): 103588064.
Step 3: From the substrate of step 1: Cholesterol => 22(R)-Hydroxycholesterol. Cholesterol + Oxygen + 2 Reduced adrenal ferredoxin + 2 H+ <=> 22(R)-Hydroxycholesterol + H2O + 2 Oxidized adrenal ferredoxin (R02723, EC 1.14.15.6). Catalysed by cholesterol monooxygenase (side-chain-cleaving): 103588064.
Step 4: 22(R)-Hydroxycholesterol => 20alpha,22beta-Dihydroxycholesterol. 22(R)-Hydroxycholesterol + Oxygen + 2 Reduced adrenal ferredoxin + 2 H+ <=> 20alpha,22beta-Dihydroxycholesterol + H2O + 2 Oxidized adrenal ferredoxin (R04855, EC 1.14.15.6). Catalysed by cholesterol monooxygenase (side-chain-cleaving): 103588064.
Step 5: 20alpha,22beta-Dihydroxycholesterol => Pregnenolone. 20alpha,22beta-Dihydroxycholesterol + Oxygen + 2 Reduced adrenal ferredoxin + 2 H+ <=> 4-Methylpentanal + Pregnenolone + 2 H2O + 2 Oxidized adrenal ferredoxin (R03933, EC 1.14.15.6). Catalysed by cholesterol monooxygenase (side-chain-cleaving): 103588064.
Step 6: Pregnenolone <=> Progesterone. Pregnenolone + NAD+ <=> Progesterone + NADH + H+ (R02216, EC 1.1.1.145, 5.3.3.1). Catalysed by 3beta-hydroxy-Delta5-steroid dehydrogenase / steroid Delta-isomerase: 103584548, 103607308.

## C19/C18-Steroid hormone biosynthesis, pregnenolone => androstenedione => estrone (module M00110, complete in this genome)
Step 1: Pregnenolone => 17alpha-Hydroxypregnenolone. Reaction R03783 (103596172), as in step 1 of module M00977.
Step 2: 17alpha-Hydroxypregnenolone => Dehydroepiandrosterone. 17alpha-Hydroxypregnenolone + [Reduced NADPH---hemoprotein reductase] + Oxygen <=> Dehydroepiandrosterone + Acetate + [Oxidized NADPH---hemoprotein reductase] + H2O (R08517, EC 1.14.14.32). Catalysed by steroid 17alpha-monooxygenase / 17alpha-hydroxyprogesterone deacetylase: 103596172.
Step 3: Dehydroepiandrosterone => Androstenedione. Dehydroepiandrosterone + NAD+ <=> Androstenedione + NADH + H+ (R01837, EC 1.1.1.145, 5.3.3.1). Catalysed by 3beta-hydroxy-Delta5-steroid dehydrogenase / steroid Delta-isomerase: 103584548, 103607308.
Step 4: Androstenedione => 19-Hydroxyandrost-4-ene-3,17-dione. Androstenedione + [Reduced NADPH---hemoprotein reductase] + Oxygen <=> 19-Hydroxyandrost-4-ene-3,17-dione + [Oxidized NADPH---hemoprotein reductase] + H2O (R01840, EC 1.14.14.14). Catalysed by aromatase: 103597966.
Step 5: 19-Hydroxyandrost-4-ene-3,17-dione => 19-Oxoandrost-4-ene-3,17-dione. 19-Hydroxyandrost-4-ene-3,17-dione + [Reduced NADPH---hemoprotein reductase] + Oxygen <=> 19-Oxoandrost-4-ene-3,17-dione + [Oxidized NADPH---hemoprotein reductase] + 2 H2O (R04759, EC 1.14.14.14). Catalysed by aromatase: 103597966.
Step 6: 19-Oxoandrost-4-ene-3,17-dione => Estrone. 19-Oxoandrost-4-ene-3,17-dione + Oxygen + [Reduced NADPH---hemoprotein reductase] <=> Estrone + Formate + [Oxidized NADPH---hemoprotein reductase] + H2O (R02351, EC 1.14.14.14). Catalysed by aromatase: 103597966.

## C19-Steroid hormone biosynthesis, pregnenolone => testosterone => dihydrotestosterone (module M00976, complete in this genome)
Step 1: Pregnenolone => 17alpha-Hydroxypregnenolone. Reaction R03783 (103596172), as in step 1 of module M00977.
Step 2: 17alpha-Hydroxypregnenolone => Dehydroepiandrosterone. Reaction R08517 (103596172), as in step 2 of module M00110.
Step 3: Dehydroepiandrosterone => Androstenedione. Reaction R01837 (103584548, 103607308), as in step 3 of module M00110.
Step 4: Androstenedione <=> Testosterone. Testosterone + NAD+ <=> Androstenedione + NADH + H+ (R01836, EC 1.1.1.239, 1.1.1.51). Catalysed by aldo-keto reductase family 1 member C3: 103602898, 103610229, 103610426; 17beta-estradiol 17-dehydrogenase / 3alpha(17beta)-hydroxysteroid dehydrogenase (NAD+): HSD17B2 (103591524); 17beta-estradiol 17-dehydrogenase / 3alpha(17beta)-hydroxysteroid dehydrogenase (NAD+) / 3-oxoacyl-[acyl-carrier protein] reductase alpha subunit: HSD17B8 (103597939). Alternatively: Testosterone + NADP+ <=> Androstenedione + NADPH + H+ (R01838, EC 1.1.1.51, 1.1.1.64). Catalysed by aldo-keto reductase family 1 member C3: 103602898, 103610229, 103610426; testosterone 17beta-dehydrogenase (NADP+): HSD17B3.
Step 5: Testosterone => Dihydrotestosterone. Dihydrotestosterone + NADP+ <=> Testosterone + NADPH + H+ (R02497, EC 1.3.1.22). Catalysed by 3-oxo-5-alpha-steroid 4-dehydrogenase 1: SRD5A1; 3-oxo-5-alpha-steroid 4-dehydrogenase 2: SRD5A2 (103607361); 3-oxo-5-alpha-steroid 4-dehydrogenase 3 / polyprenol reductase: SRD5A3 (103597798).

## C21-Steroid hormone biosynthesis, progesterone => corticosterone/aldosterone (module M00108, complete in this genome)
Step 1: Progesterone => 11-Deoxycorticosterone. Progesterone + [Reduced NADPH---hemoprotein reductase] + Oxygen <=> 11-Deoxycorticosterone + [Oxidized NADPH---hemoprotein reductase] + H2O (R02213, EC 1.14.14.16). Catalysed by steroid 21-monooxygenase: 103592340.
Step 2: 11-Deoxycorticosterone => Corticosterone. 11-Deoxycorticosterone + 2 Reduced ferredoxin + Oxygen + 2 H+ <=> Corticosterone + 2 Oxidized ferredoxin + H2O (R03851, EC 1.14.15.4). Catalysed by steroid 11beta-monooxygenase / corticosterone 18-monooxygenase: 103599088, 103604864, 103604866.
Step 3: Corticosterone => 18-Hydroxycorticosterone. Corticosterone + 2 Reduced adrenal ferredoxin + Oxygen + 2 H+ <=> 18-Hydroxycorticosterone + 2 Oxidized adrenal ferredoxin + H2O (R03262, EC 1.14.15.4, 1.14.15.5). Catalysed by steroid 11beta-monooxygenase / corticosterone 18-monooxygenase: 103599088, 103604864, 103604866.
Step 4: 18-Hydroxycorticosterone => Aldosterone. 18-Hydroxycorticosterone + Reduced adrenal ferredoxin + Oxygen <=> Aldosterone + Oxidized adrenal ferredoxin + 2 H2O (R03263, EC 1.14.15.4, 1.14.15.5). Catalysed by steroid 11beta-monooxygenase / corticosterone 18-monooxygenase: 103599088, 103604864, 103604866.

## C21-Steroid hormone biosynthesis, progesterone => cortisol/cortisone (module M00109, partly present)
Step 1: Progesterone => 17alpha-Hydroxyprogesterone. Progesterone + [Reduced NADPH---hemoprotein reductase] + Oxygen <=> 17alpha-Hydroxyprogesterone + [Oxidized NADPH---hemoprotein reductase] + H2O (R02211, EC 1.14.14.19). Catalysed by steroid 17alpha-monooxygenase / 17alpha-hydroxyprogesterone deacetylase: 103596172.
Step 2: 17alpha-Hydroxyprogesterone => 11-Deoxycortisol. 17alpha-Hydroxyprogesterone + [Reduced NADPH---hemoprotein reductase] + Oxygen <=> 11-Deoxycortisol + [Oxidized NADPH---hemoprotein reductase] + H2O (R03326, EC 1.14.14.16). Catalysed by steroid 21-monooxygenase: 103592340.
Step 3: 11-Deoxycortisol => Cortisol. 11-Deoxycortisol + 2 Reduced ferredoxin + Oxygen + 2 H+ <=> Cortisol + 2 Oxidized ferredoxin + H2O (R02843, EC 1.14.15.4). Catalysed by steroid 11beta-monooxygenase / corticosterone 18-monooxygenase: 103599088, 103604864, 103604866.
Step 4: Cortisol => Cortisone. Cortisol + NAD+ <=> Cortisone + NADH + H+ (R02834, EC 1.1.1.-). Catalysed by corticosteroid 11-beta-dehydrogenase isozyme 2: HSD11B2 (103586493). Alternatively: Cortisol + NADP+ <=> Cortisone + NADPH + H+ (R02836, EC 1.1.1.146). Catalysed by corticosteroid 11-beta-dehydrogenase isozyme 1: HSD11B1L (103590764), HSD11B1 (103598263).

## Further reactions
Pregnenolone => 21-Hydroxypregnenolone. Pregnenolone + [Reduced NADPH---hemoprotein reductase] + Oxygen <=> 21-Hydroxypregnenolone + [Oxidized NADPH---hemoprotein reductase] + H2O (R03784, EC 1.14.14.16). Catalysed by steroid 21-monooxygenase: 103592340.
21-Hydroxypregnenolone => 11-Deoxycorticosterone. 21-Hydroxypregnenolone + NAD+ <=> 11-Deoxycorticosterone + NADH + H+ (R04163, EC 1.1.1.145, 5.3.3.1). Catalysed by 3beta-hydroxy-Delta5-steroid dehydrogenase / steroid Delta-isomerase: 103584548, 103607308.
11-Deoxycorticosterone => 5alpha-Dihydrodeoxycorticosterone. 11-Deoxycorticosterone + NADPH + H+ <=> 5alpha-Dihydrodeoxycorticosterone + NADP+ (R08954, EC 1.3.1.22). Catalysed by 3-oxo-5-alpha-steroid 4-dehydrogenase 1: SRD5A1; 3-oxo-5-alpha-steroid 4-dehydrogenase 2: SRD5A2; 3-oxo-5-alpha-steroid 4-dehydrogenase 3 / polyprenol reductase: SRD5A3.
5alpha-Dihydrodeoxycorticosterone => Allotetrahydrodeoxycorticosterone. 5alpha-Dihydrodeoxycorticosterone + NADPH + H+ <=> Allotetrahydrodeoxycorticosterone + NADP+ (R08955, EC 1.1.1.213). Catalysed by aldo-keto reductase family 1 member C3: 103602898, 103610229, 103610426.
Pregnenolone => 3beta-Hydroxypregn-5-en-20-one sulfate. Pregnenolone + Sulfate <=> 3beta-Hydroxypregn-5-en-20-one sulfate + H2O (R08942, EC 3.1.6.2). Catalysed by steryl-sulfatase: STS (103597154).
Pregnenolone => 7alpha-Hydroxypregnenolone. Pregnenolone + NADPH + H+ + Oxygen <=> 7alpha-Hydroxypregnenolone + NADP+ + H2O (R08943, EC 1.14.14.29). Catalysed by 25/26-hydroxycholesterol 7alpha-hydroxylase: 103608506.
Pregnenolone => 3beta-Hydroxypregn-5-en-20-one sulfate. Pregnenolone + 3'-Phosphoadenylyl sulfate <=> 3beta-Hydroxypregn-5-en-20-one sulfate + Adenosine 3',5'-bisphosphate (R08978, EC 2.8.2.2). Catalysed by alcohol sulfotransferase: SULT2B1 (103587737).
17alpha-Hydroxypregnenolone => 17alpha,21-Dihydroxypregnenolone. 17alpha-Hydroxypregnenolone + [Reduced NADPH---hemoprotein reductase] + Oxygen <=> 17alpha,21-Dihydroxypregnenolone + [Oxidized NADPH---hemoprotein reductase] + H2O (R04675, EC 1.14.14.16). Catalysed by steroid 21-monooxygenase: 103592340.
17alpha,21-Dihydroxypregnenolone => 11-Deoxycortisol. 11-Deoxycortisol + H+ + NADH <=> 17alpha,21-Dihydroxypregnenolone + NAD+ (R04849, EC 1.1.1.145, 5.3.3.1). Catalysed by 3beta-hydroxy-Delta5-steroid dehydrogenase / steroid Delta-isomerase: 103584548, 103607308.
17alpha,21-Dihydroxypregnenolone => 11beta,17alpha,21-Trihydroxypregnenolone. 17alpha,21-Dihydroxypregnenolone + 2 Reduced ferredoxin + Oxygen + 2 H+ <=> 11beta,17alpha,21-Trihydroxypregnenolone + 2 Oxidized ferredoxin + H2O (R04850, EC 1.14.15.4). Catalysed by steroid 11beta-monooxygenase / corticosterone 18-monooxygenase: 103599088, 103604864, 103604866.
11beta,17alpha,21-Trihydroxypregnenolone => Cortisol. Cortisol + H+ + NADH <=> 11beta,17alpha,21-Trihydroxypregnenolone + NAD+ (R02840, EC 1.1.1.145, 5.3.3.1). Catalysed by 3beta-hydroxy-Delta5-steroid dehydrogenase / steroid Delta-isomerase: 103584548, 103607308.
Cortisol => Dihydrocortisol. Dihydrocortisol + NADP+ <=> Cortisol + NADPH + H+ (R02841, EC 1.3.1.3). Catalysed by 3-oxo-5-beta-steroid 4-dehydrogenase: 103585218, 103597495.
Dihydrocortisol => Urocortisol. Urocortisol + NAD+ <=> Dihydrocortisol + NADH + H+ (R04832, EC 1.1.1.50). Catalysed by 3alpha-hydroxysteroid 3-dehydrogenase / chlordecone reductase: 103581518.
Dihydrocortisol => Urocortisol. Urocortisol + NADP+ <=> Dihydrocortisol + NADPH + H+ (R04833, EC 1.1.1.50). Catalysed by 3alpha-hydroxysteroid 3-dehydrogenase / chlordecone reductase: 103581518.
11beta-Hydroxyandrost-4-ene-3,17-dione => Adrenosterone. 11beta-Hydroxyandrost-4-ene-3,17-dione + NADP+ <=> Adrenosterone + NADPH + H+ (R04758, EC 1.1.1.146). Catalysed by corticosteroid 11-beta-dehydrogenase isozyme 1: HSD11B1L, HSD11B1.
11beta-Hydroxyandrost-4-ene-3,17-dione => 11beta,17beta-Dihydroxy-4-androsten-3-one. 11beta,17beta-Dihydroxy-4-androsten-3-one + NAD+ <=> 11beta-Hydroxyandrost-4-ene-3,17-dione + NADH + H+ (R08945, EC 1.1.1.62). Catalysed by 17beta-estradiol 17-dehydrogenase: HSD17B1 (103589835); 17beta-estradiol 17-dehydrogenase / very-long-chain 3-oxoacyl-CoA reductase: HSD17B12 (103602946); 17beta-estradiol 17-dehydrogenase / 3alpha(17beta)-hydroxysteroid dehydrogenase (NAD+): HSD17B2; 17beta-estradiol 17-dehydrogenase / 3alpha(17beta)-hydroxysteroid dehydrogenase (NAD+) / 3-oxoacyl-[acyl-carrier protein] reductase alpha subunit: HSD17B8; 17beta-estradiol 17-dehydrogenase / 3beta-hydroxysteroid 3-dehydrogenase: HSD17B7 (103589874).
11beta-Hydroxyandrost-4-ene-3,17-dione => 11beta,17beta-Dihydroxy-4-androsten-3-one. 11beta,17beta-Dihydroxy-4-androsten-3-one + NADP+ <=> 11beta-Hydroxyandrost-4-ene-3,17-dione + NADPH + H+ (R08980, EC 1.1.1.62). Catalysed by 17beta-estradiol 17-dehydrogenase: HSD17B1; 17beta-estradiol 17-dehydrogenase / very-long-chain 3-oxoacyl-CoA reductase: HSD17B12; 17beta-estradiol 17-dehydrogenase / 3alpha(17beta)-hydroxysteroid dehydrogenase (NAD+): HSD17B2; 17beta-estradiol 17-dehydrogenase / 3alpha(17beta)-hydroxysteroid dehydrogenase (NAD+) / 3-oxoacyl-[acyl-carrier protein] reductase alpha subunit: HSD17B8; 17beta-estradiol 17-dehydrogenase / 3beta-hydroxysteroid 3-dehydrogenase: HSD17B7.
17alpha-Hydroxyprogesterone => 21-Deoxycortisol. 17alpha-Hydroxyprogesterone + 2 Reduced ferredoxin + Oxygen + 2 H+ <=> 21-Deoxycortisol + 2 Oxidized ferredoxin + H2O (R03329, EC 1.14.15.4). Catalysed by steroid 11beta-monooxygenase / corticosterone 18-monooxygenase: 103599088, 103604864, 103604866.
21-Deoxycortisol => Cortisol. 21-Deoxycortisol + [Reduced NADPH---hemoprotein reductase] + Oxygen <=> Cortisol + [Oxidized NADPH---hemoprotein reductase] + H2O (R02838, EC 1.14.14.16). Catalysed by steroid 21-monooxygenase: 103592340.
21-Deoxycortisol => 11beta-Hydroxyandrost-4-ene-3,17-dione. 21-Deoxycortisol + [Reduced NADPH---hemoprotein reductase] + Oxygen <=> 11beta-Hydroxyandrost-4-ene-3,17-dione + Acetate + [Oxidized NADPH---hemoprotein reductase] + H2O (R13460, EC 1.14.14.32). Catalysed by steroid 17alpha-monooxygenase / 17alpha-hydroxyprogesterone deacetylase: 103596172.
17alpha-Hydroxyprogesterone => Androstenedione. 17alpha-Hydroxyprogesterone + [Reduced NADPH---hemoprotein reductase] + Oxygen <=> Androstenedione + Acetate + [Oxidized NADPH---hemoprotein reductase] + H2O (R08518, EC 1.14.14.32). Catalysed by steroid 17alpha-monooxygenase / 17alpha-hydroxyprogesterone deacetylase: 103596172.
Androstenedione => 5beta-Androstane-3,17-dione. 5beta-Androstane-3,17-dione + NADP+ <=> H+ + NADPH + Androstenedione (R01835, EC 1.3.1.3). Catalysed by 3-oxo-5-beta-steroid 4-dehydrogenase: 103585218, 103597495.
5beta-Androstane-3,17-dione => Etiocholanolone. Etiocholanolone + NAD+ <=> 5beta-Androstane-3,17-dione + NADH + H+ (R04309, EC 1.1.1.50). Catalysed by 3alpha-hydroxysteroid 3-dehydrogenase / chlordecone reductase: 103581518.
Etiocholanolone => Etiocholan-3alpha-ol-17-one 3-glucuronide. Etiocholanolone + UDP-glucuronate <=> Etiocholan-3alpha-ol-17-one 3-glucuronide + UDP (R04352, EC 2.4.1.17). Catalysed by glucuronosyltransferase: UGT1A6 (103590113), UGT2A3 (103598524), 103599869, 103599871, 103599872, 103599873, 103609494, 103609495, 103609500, 103610440.
5beta-Androstane-3,17-dione => Etiocholanolone. Etiocholanolone + NADP+ <=> 5beta-Androstane-3,17-dione + NADPH + H+ (R04310, EC 1.1.1.50). Catalysed by 3alpha-hydroxysteroid 3-dehydrogenase / chlordecone reductase: 103581518.
Androstenedione => 11beta-Hydroxyandrost-4-ene-3,17-dione. 2 Reduced adrenal ferredoxin + Androstenedione + Oxygen + 2 H+ <=> 11beta-Hydroxyandrost-4-ene-3,17-dione + 2 Oxidized adrenal ferredoxin + H2O (R02725, EC 1.14.15.4). Catalysed by steroid 11beta-monooxygenase / corticosterone 18-monooxygenase: 103599088, 103604864, 103604866.
Androstenedione => 5alpha-Androstane-3,17-dione. 5alpha-Androstane-3,17-dione + NADP+ <=> Androstenedione + NADPH + H+ (R10242, EC 1.3.1.22). Catalysed by 3-oxo-5-alpha-steroid 4-dehydrogenase 1: SRD5A1; 3-oxo-5-alpha-steroid 4-dehydrogenase 2: SRD5A2; 3-oxo-5-alpha-steroid 4-dehydrogenase 3 / polyprenol reductase: SRD5A3.
5alpha-Androstane-3,17-dione => Androsterone. Androsterone + NAD+ <=> 5alpha-Androstane-3,17-dione + NADH + H+ (R02476, EC 1.1.1.357, 1.1.1.50). Catalysed by 3alpha-hydroxysteroid 3-dehydrogenase / chlordecone reductase: 103581518.
Androsterone => Androsterone glucuronide. Androsterone + UDP-glucuronate <=> Androsterone glucuronide + UDP (R02478, EC 2.4.1.17). Catalysed by glucuronosyltransferase: UGT1A6, UGT2A3, 103599869, 103599871, 103599872, 103599873, 103609494, 103609495, 103609500, 103610440.
5alpha-Androstane-3,17-dione => Androsterone. Androsterone + NADP+ <=> 5alpha-Androstane-3,17-dione + NADPH + H+ (R02477, EC 1.1.1.357, 1.1.1.50). Catalysed by 3alpha-hydroxysteroid 3-dehydrogenase / chlordecone reductase: 103581518.
5alpha-Androstane-3,17-dione => Dihydrotestosterone. 5alpha-Androstane-3,17-dione + NADPH + H+ <=> Dihydrotestosterone + NADP+ (R13220, EC 1.1.1.51, 1.1.1.64). Catalysed by aldo-keto reductase family 1 member C3: 103602898, 103610229, 103610426; testosterone 17beta-dehydrogenase (NADP+): HSD17B3.
5alpha-Androstane-3,17-dione => Dihydrotestosterone. 5alpha-Androstane-3,17-dione + NADH + H+ <=> Dihydrotestosterone + NAD+ (R13221, EC 1.1.1.51). Catalysed by aldo-keto reductase family 1 member C3: 103602898, 103610229, 103610426.
Cholesterol => Cholesterol sulfate. Cholesterol + Sulfate <=> Cholesterol sulfate + H2O (R08941, EC 3.1.6.2). Catalysed by steryl-sulfatase: STS.
Cholesterol => Cholesterol sulfate. Cholesterol + 3'-Phosphoadenylyl sulfate <=> Cholesterol sulfate + Adenosine 3',5'-bisphosphate (R08977, EC 2.8.2.2). Catalysed by alcohol sulfotransferase: SULT2B1.
20alpha-Hydroxycholesterol => 17alpha,20alpha-Dihydroxycholesterol. 20alpha-Hydroxycholesterol + [Reduced NADPH---hemoprotein reductase] + Oxygen <=> 17alpha,20alpha-Dihydroxycholesterol + [Oxidized NADPH---hemoprotein reductase] + H2O (R04853, EC 1.14.14.19). Catalysed by steroid 17alpha-monooxygenase / 17alpha-hydroxyprogesterone deacetylase: 103596172.
